One subsystem of EMBL GEMs Gluconobacter morbifer G707, a genome-scale metabolic model of Gluconobacter morbifer G707: 13 reactions and 12 genes.
The model file names no subsystems; reactions are grouped by the subsystem or pathway that their identifiers have in BiGG, VMH, KEGG or MetaCyc, so a group may be only a fragment of its pathway.

1. Sedoheptulose 1,7-bisphosphate D-glyceraldehyde-3-phosphate-lyase, EC 4.1.2.13
   Sedoheptulose 1,7-bisphosphate <=> Dihydroxyacetone phosphate + D-Erythrose 4-phosphate  (cytosol)
   Genes: WP_008851885.1

2. Transaldolase, EC 2.2.1.2
   Glyceraldehyde 3-phosphate + Sedoheptulose 7-phosphate <=> D-Erythrose 4-phosphate + D-Fructose 6-phosphate  (cytosol)
   Genes: WP_008850547.1

3. Transketolase, EC 2.2.1.1
   D-Erythrose 4-phosphate + D-Xylulose 5-phosphate <=> D-Fructose 6-phosphate + Glyceraldehyde 3-phosphate  (cytosol)
   Genes: WP_040507352.1

4. Transketolase, EC 2.2.1.1
   Alpha-D-Ribose 5-phosphate + D-Xylulose 5-phosphate <=> Glyceraldehyde 3-phosphate + Sedoheptulose 7-phosphate  (cytosol)
   Genes: WP_040507352.1

5. Glucose 6-phosphate dehydrogenase, EC 1.1.1.49
   D-Glucose 6-phosphate + Nicotinamide adenine dinucleotide phosphate <=> 6-phospho-D-glucono-1,5-lactone + H+ + Nicotinamide adenine dinucleotide phosphate - reduced  (cytosol)
   Genes: WP_008851556.1

6. 6-phosphogluconolactonase, EC 3.1.1.31
   6-phospho-D-glucono-1,5-lactone + H2O => 6-Phospho-D-gluconate + H+  (cytosol)
   Genes: WP_008850550.1 or WP_008851442.1

7. 6-phosphogluconate dehydratase, EC 4.2.1.12
   6-Phospho-D-gluconate => 2-Dehydro-3-deoxy-D-gluconate 6-phosphate + H2O  (cytosol)
   Genes: WP_008852460.1

8. 2-dehydro-3-deoxy-phosphogluconate aldolase, EC 4.1.2.55
   2-Dehydro-3-deoxy-D-gluconate 6-phosphate => Glyceraldehyde 3-phosphate + Pyruvate  (cytosol)
   Genes: WP_040509342.1

9. Phosphogluconate dehydrogenase, EC 1.1.1.44
   6-Phospho-D-gluconate + Nicotinamide adenine dinucleotide phosphate => CO2 + Nicotinamide adenine dinucleotide phosphate - reduced + D-Ribulose 5-phosphate  (cytosol)
   Genes: WP_008850548.1

10. Ribulose 5-phosphate 3-epimerase, EC 5.1.3.1
   D-Ribulose 5-phosphate <=> D-Xylulose 5-phosphate  (cytosol)
   Genes: WP_008851693.1

11. Ribose-5-phosphate isomerase, EC 5.3.1.6
   Alpha-D-Ribose 5-phosphate <=> D-Ribulose 5-phosphate  (cytosol)
   Genes: WP_040509512.1 or WP_083813579.1

12. Glucose 6 phosphate isomerase, EC 5.3.1.9
   D-Glucose 6-phosphate <=> Beta D glucose 6 phosphate  (cytosol)

13. Beta-D-Glucose-6-phosphate NADP+ 1-oxoreductase, EC 1.1.1.49
   Nicotinamide adenine dinucleotide phosphate + Beta D glucose 6 phosphate => 6-phospho-D-glucono-1,5-lactone + H+ + Nicotinamide adenine dinucleotide phosphate - reduced  (cytosol)
   Genes: WP_008851556.1

Subsystem: Pentose phosphate pathway